Oxidative phosphorylation - Bosea vaviloviae
KEGG pathway bvv00190
Organism: Bosea vaviloviae (Prokaryotes > Bacteria > Alphaproteobacteria > Allobosea)
The steps and any description are KEGG's general ones. This genome's genes are matched to them by orthology.
Class: Metabolism > Energy metabolism

## Reactions
* Succinate + Quinone => Fumarate + Hydroquinone. Quinone + Succinate <=> Hydroquinone + Fumarate (R02164, EC 1.3.5.1). Catalysed by succinate dehydrogenase flavoprotein subunit: BHK69_04035; succinate dehydrogenase iron-sulfur subunit: BHK69_04020; succinate dehydrogenase cytochrome b subunit: BHK69_04045; succinate dehydrogenase membrane anchor subunit: BHK69_04040.
* Ubiquinone + NADH + H+ => Ubiquinol + NAD+. Ubiquinone + NADH + H+ + 4 H+ <=> Ubiquinol + NAD+ + 4 H+ (R11945, EC 7.1.1.2). Catalysed by NADH-quinone oxidoreductase subunit A: BHK69_20610; NADH-quinone oxidoreductase subunit B: BHK69_20605; NADH-quinone oxidoreductase subunit C: BHK69_20600; NADH-quinone oxidoreductase subunit D: BHK69_20595; NADH-quinone oxidoreductase subunit E: BHK69_20585; NADH-quinone oxidoreductase subunit F: BHK69_20580; NADH-quinone oxidoreductase subunit G: BHK69_20570; NADH-quinone oxidoreductase subunit H: BHK69_20565; NADH-quinone oxidoreductase subunit I: BHK69_20555; NADH-quinone oxidoreductase subunit J: BHK69_20550; NADH-quinone oxidoreductase subunit K: BHK69_20545; NADH-quinone oxidoreductase subunit L: BHK69_20540; NADH-quinone oxidoreductase subunit M: BHK69_20535; NADH-quinone oxidoreductase subunit N: BHK69_20530.

## Other genes on the map
* BHK69_21005: NADH dehydrogenase [K03885; EC 1.6.5.9]
* BHK69_26955: ubiquinol-cytochrome c reductase iron-sulfur subunit [K00411; EC 7.1.1.8]
* BHK69_26945: cytochrome C [K00413]
* BHK69_26950: cytochrome B [K00410]
* BHK69_11035: protoheme IX farnesyltransferase [K02257; EC 2.5.1.141]
* BHK69_09705: cytochrome o ubiquinol oxidase subunit IV [K02300]
* BHK69_08770: cytochrome C oxidase subunit IV [K02277; EC 7.1.1.9]
* BHK69_08760: cytochrome-c oxidase [K02276; EC 7.1.1.9]
* BHK69_08765: bb3-type cytochrome oxidase subunit IV [K02276; EC 7.1.1.9]
* BHK69_11025: cytochrome B562 [K02276; EC 7.1.1.9]
* BHK69_08755: cytochrome c oxidase subunit I [K02274; EC 7.1.1.9]
* BHK69_11040: cytochrome c oxidase subunit I [K02274; EC 7.1.1.9]
* BHK69_08750: cytochrome-c oxidase [K02275; EC 7.1.1.9]
* BHK69_11045: cytochrome c oxidase subunit II [K02275; EC 7.1.1.9]
* BHK69_11030: cytochrome c oxidase assembly protein [K02258]
* BHK69_17190: heme A synthase [K02259; EC 1.17.99.9]
* BHK69_16560: cytochrome-c oxidase, cbb3-type subunit I [K00404; EC 7.1.1.9]
* BHK69_16555: cytochrome-c oxidase, cbb3-type subunit II [K00405]
* BHK69_16550: nitrogen fixation protein FixQ [K00407]
* BHK69_16545: cytochrome-c oxidase, cbb3-type subunit III [K00406]
* BHK69_09700: cytochrome o ubiquinol oxidase subunit III [K02299]
* BHK69_09695: cytochrome o ubiquinol oxidase subunit I [K02298; EC 7.1.1.3]
* BHK69_09690: ubiquinol oxidase subunit II [K02297; EC 7.1.1.3]
* BHK69_11185: cytochrome D ubiquinol oxidase subunit I [K00425; EC 7.1.1.7]
* BHK69_11180: cytochrome d ubiquinol oxidase subunit II [K00426; EC 7.1.1.7]
* BHK69_08745: hypothetical protein [K08738]
* BHK69_09175: hypothetical protein [K08738]
* BHK69_10000: cytochrome C [K08738]
* BHK69_10570: hypothetical protein [K08738]
* BHK69_01820: cytochrome C [K08738]
* BHK69_19890: cytochrome C [K08738]
* BHK69_28810: F0F1 ATP synthase subunit alpha [K02111; EC 7.1.2.2, 7.2.2.1]
* BHK69_28800: F0F1 ATP synthase subunit beta [K02112; EC 7.1.2.2, 7.2.2.1]
* BHK69_28805: F0F1 ATP synthase subunit gamma [K02115]
* BHK69_28815: ATP synthase F1 subunit delta [K02113]
* BHK69_28795: ATP synthase F1 subunit epsilon [K02114]
* BHK69_11110: F0F1 ATP synthase subunit A [K02108]
* BHK69_11095: ATP F0F1 synthase subunit B [K02109]
* BHK69_11100: hypothetical protein [K02109]
* BHK69_11105: F0F1 ATP synthase subunit C [K02110]
* BHK69_30410: inorganic pyrophosphatase [K01507; EC 3.6.1.1]
* BHK69_04065: inorganic pyrophosphatase [K01507; EC 3.6.1.1]
* BHK69_18205: RNA degradosome polyphosphate kinase [K00937; EC 2.7.4.1]
* BHK69_18590: polyphosphate kinase 2 [K22468; EC 2.7.4.34]
* BHK69_08130: polyphosphate kinase 2 [K22468; EC 2.7.4.34]

## Modules complete in this genome
* Cytochrome c oxidase, cbb3-type (M00156)
* NADH:quinone oxidoreductase, prokaryotes (M00144)
* Succinate dehydrogenase, prokaryotes (M00149)
* Cytochrome bc1 complex respiratory unit (M00151)
* Cytochrome c oxidase, prokaryotes (M00155)
* Cytochrome o ubiquinol oxidase (M00417)
* F-type ATPase, prokaryotes and chloroplasts (M00157)
